FAD biosynthesis in Paracoccus methylarcula

Class: Cofactor biosynthesis. Proteins placed by automatic annotation (unreviewed entries).

Sub-pathway: FAD from FMN
Step 1 of 1: FAD synthase (EC 2.7.7.2); riboflavin kinase (EC 2.7.1.26). Genes: A7A09_017185 (A0A422QU35)
  FMN + ATP + H(+) = FAD + diphosphate [RHEA:17237]
  riboflavin + ATP = FMN + ADP + H(+) [RHEA:14357]
